Organism: Salinisphaera hydrothermalis C41B8. Proteins placed by automatic annotation (unreviewed entries).

Sub-pathway: sn-glycerol 3-phosphate from glycerol
Step 1 of 1: glycerol kinase (EC 2.7.1.30). Genes: glpK (C41B8_12810, A0A084IJF4)
  glycerol + ATP = sn-glycerol 3-phosphate + ADP + H(+) [RHEA:21644]

Pathway: glycerol degradation via glycerol kinase pathway (polyol metabolism) in Salinisphaera hydrothermalis C41B8.
